Protein modification > lipidation > glycophosphatidylinositol (GPI) anchor addition > GPI pre-assembly
Carica papaya, MapMan bin assignment (PLAZA 5.0)

Identifier: 18.3.4.1
Parent bin: Protein modification > lipidation > glycophosphatidylinositol (GPI) anchor addition
Child terms with annotated genes: Protein modification > lipidation > glycophosphatidylinositol (GPI) anchor addition > GPI pre-assembly > GPI N-acetylglucosamine transferase complex (4); Protein modification > lipidation > glycophosphatidylinositol (GPI) anchor addition > GPI pre-assembly > N-acetylglucosaminyl-phosphatidylinositol de-N-acetylase (PIG-L) (2); Protein modification > lipidation > glycophosphatidylinositol (GPI) anchor addition > GPI pre-assembly > mannosyltransferase-I complex (2); Protein modification > lipidation > glycophosphatidylinositol (GPI) anchor addition > GPI pre-assembly > mannosyltransferase-II (PIG-V) (1); Protein modification > lipidation > glycophosphatidylinositol (GPI) anchor addition > GPI pre-assembly > mannosyltransferase-III (PIG-B) (1); Protein modification > lipidation > glycophosphatidylinositol (GPI) anchor addition > GPI pre-assembly > phosphoethanolamine transferase-I (PIG-N) (1); Protein modification > lipidation > glycophosphatidylinositol (GPI) anchor addition > GPI pre-assembly > phosphoethanolamine transferase-II (PIG-F) (1); Protein modification > lipidation > glycophosphatidylinositol (GPI) anchor addition > GPI pre-assembly > phosphodiesterase (PIG-O) (1)

Protein modification > lipidation > glycophosphatidylinositol (GPI) anchor addition > GPI pre-assembly > GPI N-acetylglucosamine transferase complex (4):
- Cpa.g.sc17.6
- Cpa.g.sc66.74
- Cpa.g.sc52.62
- Cpa.g.sc65.21

Protein modification > lipidation > glycophosphatidylinositol (GPI) anchor addition > GPI pre-assembly > N-acetylglucosaminyl-phosphatidylinositol de-N-acetylase (PIG-L) (2):
Cpa.g.sc437.1, Cpa.g.c32558.1

Protein modification > lipidation > glycophosphatidylinositol (GPI) anchor addition > GPI pre-assembly > mannosyltransferase-I complex (2):
Cpa.g.sc9.382, Cpa.g.sc90.15

Protein modification > lipidation > glycophosphatidylinositol (GPI) anchor addition > GPI pre-assembly > mannosyltransferase-II (PIG-V) (1):
Cpa.g.sc1833.2

Protein modification > lipidation > glycophosphatidylinositol (GPI) anchor addition > GPI pre-assembly > mannosyltransferase-III (PIG-B) (1):
Cpa.g.sc42.125

Protein modification > lipidation > glycophosphatidylinositol (GPI) anchor addition > GPI pre-assembly > phosphoethanolamine transferase-I (PIG-N) (1):
Cpa.g.sc14.89

Protein modification > lipidation > glycophosphatidylinositol (GPI) anchor addition > GPI pre-assembly > phosphoethanolamine transferase-II (PIG-F) (1):
Cpa.g.sc14.108

Protein modification > lipidation > glycophosphatidylinositol (GPI) anchor addition > GPI pre-assembly > phosphodiesterase (PIG-O) (1):
Cpa.g.sc80.32
